Organism: Streptomyces roseirectus. Proteins placed by automatic annotation (unreviewed entries).

Member: assimilatory sulfite reductase (ferredoxin) (EC 1.8.7.1). Genes: nirB (IAG44_27700, A0A7H0IJ77)
  hydrogen sulfide + 6 oxidized [2Fe-2S]-[ferredoxin] + 3 H2O = sulfite + 6 reduced [2Fe-2S]-[ferredoxin] + 7 H(+) [RHEA:23132]

Pathway: nitrate reduction (assimilation) (nitrogen metabolism) in Streptomyces roseirectus.
